Pathway: Cyanoamino acid metabolism - Mycolicibacterium madagascariense
KEGG pathway mmag00460
Organism: Mycolicibacterium madagascariense (Prokaryotes > Bacteria > Actinomycetota > Mycolicibacterium)
Derived from the reference map by orthology, which does not show that the pathway is active here.
Class: Metabolism > Metabolism of other amino acids

Reactions:
* Formamide => Ammonia. Formamide + H2O <=> Formate + Ammonia (R00524, EC 3.5.1.49). Catalysed by formamidase: MMAD_04640, MMAD_19410.
* alpha-Aminopropiononitrile => Alanine. alpha-Aminopropiononitrile + 2 H2O <=> Alanine + Ammonia (R03542, EC 3.5.5.1). Catalysed by nitrilase: MMAD_29040.
* gamma-Amino-gamma-cyanobutanoate => Glutamate. gamma-Amino-gamma-cyanobutanoate + 2 H2O <=> Glutamate + Ammonia (R01887, EC 3.5.5.1). Catalysed by nitrilase: MMAD_29040.
* L-Asparagine => L-Aspartate. L-Asparagine + H2O <=> L-Aspartate + Ammonia (R00485, EC 3.5.1.1). Catalysed by L-asparaginase: ansA (MMAD_26670), MMAD_33230.
* 3-Cyano-L-alanine => gamma-Glutamyl-beta-cyanoalanine. 3-Cyano-L-alanine + L-Glutamate <=> gamma-Glutamyl-beta-cyanoalanine + H2O (R03970, EC 2.3.2.2). Catalysed by gamma-glutamyltranspeptidase / glutathione hydrolase: ggt (MMAD_13300).
* 3-Aminopropiononitrile => gamma-Glutamyl-beta-aminopropiononitrile. 3-Aminopropiononitrile + L-Glutamate <=> gamma-Glutamyl-beta-aminopropiononitrile + H2O (R03971, EC 2.3.2.2). Catalysed by gamma-glutamyltranspeptidase / glutathione hydrolase: ggt.
* Glycine <=> L-Serine. 5,10-Methylenetetrahydrofolate + Glycine + H2O <=> Tetrahydrofolate + L-Serine (R00945, EC 2.1.2.1). Catalysed by glycine hydroxymethyltransferase: glyA (MMAD_42860).
